Ubiquinone and other terpenoid-quinone biosynthesis - Natronosalvus halobius
KEGG pathway halv00130
Organism: Natronosalvus halobius (Prokaryotes > Archaea > Methanobacteriota > Natronosalvus)
Derived from the reference map by orthology, which does not show that the pathway is active here.
Class: Metabolism > Metabolism of cofactors and vitamins

Ubiquinone (UQ), also called coenzyme Q, and plastoquinone (PQ) are electron carriers in oxidative phosphorylation and photosynthesis, respectively. The quinoid nucleus of ubiquinone is derived from the shikimate pathway; 4-hydroxybenzoate is directly formed from chorismate in bacteria, while it can be formed from either chorismate or tyrosine in yeast. The following biosynthesis of terpenoid moiety involves reactions of prenylation, decarboxylation, and three hydroxylations alternating with three methylations. The order of these reactions are somewhat different between bacteria and yeast. Phylloquinone (vitamin K1), menaquinone (vitamin K2), and tocopherol (vitamin E) are fat-soluble vitamins. Phylloquinone is a compound present in all photosynthetic plants serving as a cofactor for photosystem I-mediated electron transport. Menaquinone is an obligatory component of the electron-transfer pathway in bacteria.

Menaquinone biosynthesis, chorismate (+ polyprenyl-PP) => menaquinol (module M00116, partly present):
1. Chorismate <=> Isochorismate (R01717, EC 5.4.4.2). Catalysed by menaquinone-specific isochorismate synthase: NGM15_06135.
2. Isochorismate => 2-Succinyl-5-enolpyruvyl-6-hydroxy-3-cyclohexene-1-carboxylate. Isochorismate + 2-Oxoglutarate <=> 2-Succinyl-5-enolpyruvyl-6-hydroxy-3-cyclohexene-1-carboxylate + CO2 (R08165, EC 2.2.1.9). Catalysed by 2-succinyl-5-enolpyruvyl-6-hydroxy-3-cyclohexene-1-carboxylate synthase: menD (NGM15_06130).
3. 2-Succinyl-5-enolpyruvyl-6-hydroxy-3-cyclohexene-1-carboxylate => (1R,6R)-6-Hydroxy-2-succinylcyclohexa-2,4-diene-1-carboxylate. Reaction R08166. No gene is listed for this step.
4. (1R,6R)-6-Hydroxy-2-succinylcyclohexa-2,4-diene-1-carboxylate => 2-Succinylbenzoate. 2-Succinylbenzoate + H2O <=> (1R,6R)-6-Hydroxy-2-succinylcyclohexa-2,4-diene-1-carboxylate (R04031, EC 4.2.1.113). Catalysed by o-succinylbenzoate synthase: NGM15_06110.
5. 2-Succinylbenzoate => 2-Succinylbenzoyl-CoA. ATP + 2-Succinylbenzoate + CoA <=> AMP + Diphosphate + 2-Succinylbenzoyl-CoA (R04030, EC 6.2.1.26). Catalysed by o-succinylbenzoate---CoA ligase: NGM15_06105.
6. 2-Succinylbenzoyl-CoA <=> 1,4-Dihydroxy-2-naphthoyl-CoA. 2-Succinylbenzoyl-CoA <=> 1,4-Dihydroxy-2-naphthoyl-CoA + H2O (R07263, EC 4.1.3.36). Catalysed by naphthoate synthase: NGM15_06125.
7. 1,4-Dihydroxy-2-naphthoyl-CoA => 1,4-Dihydroxy-2-naphthoate. Reaction R07262. No gene is listed for this step.
8. 1,4-Dihydroxy-2-naphthoate + all-trans-Polyprenyl diphosphate => Demethylmenaquinol. all-trans-Polyprenyl diphosphate + 1,4-Dihydroxy-2-naphthoate <=> Demethylmenaquinol + Diphosphate + CO2 (R10757, EC 2.5.1.74). Catalysed by 1,4-dihydroxy-2-naphthoate polyprenyltransferase: NGM15_06115.
9. Demethylmenaquinol => Menaquinol. Reaction R09736. No gene is listed for this step.
